Cysteine and methionine metabolism - Corynebacterium glucuronolyticum
KEGG pathway cglu00270
Organism: Corynebacterium glucuronolyticum (Prokaryotes > Bacteria > Actinomycetota > Corynebacterium)
The steps and any description are KEGG's general ones. This genome's genes are matched to them by orthology.
Class: Metabolism > Amino acid metabolism

Cysteine biosynthesis, serine => cysteine (module M00021, complete in this genome)
(1) L-Serine <=> O-Acetyl-L-serine. L-Serine + Acetyl-CoA <=> O-Acetyl-L-serine + CoA (R00586, EC 2.3.1.30). Catalysed by serine O-acetyltransferase: cysE (I6J20_12445).
(2) O-Acetyl-L-serine + Hydrogen sulfide => L-Cysteine. O-Acetyl-L-serine + Hydrogen sulfide <=> L-Cysteine + Acetate (R00897, EC 2.5.1.47). Catalysed by cysteine synthase: cysK (I6J20_12450).

Methionine biosynthesis, aspartate => homoserine => methionine (module M00017, partly present)
(1) L-Aspartate => 4-Phospho-L-aspartate. ATP + L-Aspartate <=> ADP + 4-Phospho-L-aspartate (R00480, EC 2.7.2.4). Catalysed by aspartate kinase: I6J20_08325.
(2) 4-Phospho-L-aspartate => L-Aspartate 4-semialdehyde. L-Aspartate 4-semialdehyde + Orthophosphate + NADP+ <=> 4-Phospho-L-aspartate + NADPH + H+ (R02291, EC 1.2.1.11). Catalysed by aspartate-semialdehyde dehydrogenase: I6J20_08300.
(3) L-Aspartate 4-semialdehyde <=> L-Homoserine. L-Homoserine + NAD+ <=> L-Aspartate 4-semialdehyde + NADH + H+ (R01773, EC 1.1.1.3). Catalysed by homoserine dehydrogenase: I6J20_05075. Alternatively: L-Homoserine + NADP+ <=> L-Aspartate 4-semialdehyde + NADPH + H+ (R01775, EC 1.1.1.3). Catalysed by homoserine dehydrogenase: I6J20_05075.
(4) L-Homoserine <=> O-Succinyl-L-homoserine. Succinyl-CoA + L-Homoserine <=> CoA + O-Succinyl-L-homoserine (R01777, EC 2.3.1.46). Catalysed by homoserine O-acetyltransferase/O-succinyltransferase: I6J20_06915.
(5) O-Succinyl-L-homoserine => L-Cystathionine. Reaction R03260. No gene is listed for this step.
(6) From the product of step 3: L-Homoserine => O-Phospho-L-homoserine. ATP + L-Homoserine <=> ADP + O-Phospho-L-homoserine (R01771, EC 2.7.1.39). Catalysed by homoserine kinase: I6J20_05070.
(7) O-Phospho-L-homoserine => L-Cystathionine. Reaction R13363. No gene is listed for this step.
(8) L-Cystathionine => L-Homocysteine. L-Cystathionine + H2O <=> L-Homocysteine + Ammonia + Pyruvate (R01286, EC 4.4.1.13). Catalysed by cysteine-S-conjugate beta-lyase: I6J20_01065.
(9) L-Homocysteine => L-Methionine. 5-Methyltetrahydropteroyltri-L-glutamate + L-Homocysteine <=> Tetrahydropteroyltri-L-glutamate + L-Methionine (R04405, EC 2.1.1.14). Catalysed by 5-methyltetrahydropteroyltriglutamate--homocysteine methyltransferase: I6J20_01870, metE (I6J20_06905).

Cysteine biosynthesis, methionine => cysteine (module M00609, partly present)
(1) L-Methionine => S-Adenosyl-L-methionine. Orthophosphate + Diphosphate + S-Adenosyl-L-methionine <=> ATP + L-Methionine + H2O (R00177, EC 2.5.1.6). Catalysed by S-adenosylmethionine synthetase: I6J20_03235.
(2) S-Adenosyl-L-methionine => S-Adenosyl-L-homocysteine. Reaction R10404. No gene is listed for this step.
(3) S-Adenosyl-L-homocysteine => S-Ribosyl-L-homocysteine. S-Adenosyl-L-homocysteine + H2O <=> S-Ribosyl-L-homocysteine + Adenine (R00194, EC 3.2.2.9). Catalysed by adenosylhomocysteine nucleosidase: I6J20_11360.
(4) S-Ribosyl-L-homocysteine => L-Homocysteine. S-Ribosyl-L-homocysteine <=> (S)-4,5-Dihydroxypentane-2,3-dione + L-Homocysteine (R01291, EC 4.4.1.21). Catalysed by S-ribosylhomocysteine lyase: I6J20_10725.
(5) L-Homocysteine => L-Cystathionine. Reaction R10305. No gene is listed for this step.
(6) L-Cystathionine <=> L-Cysteine. Reaction R01001. No gene is listed for this step.

Further reactions
  5'-Methylthioadenosine => 5-Methylthio-D-ribose. 5'-Methylthioadenosine + H2O <=> Adenine + 5-Methylthio-D-ribose (R01401, EC 3.2.2.9). Catalysed by adenosylhomocysteine nucleosidase: I6J20_11360.
  5'-Methylthioadenosine => S-Methyl-5-thio-D-ribose 1-phosphate. 5'-Methylthioadenosine + Orthophosphate <=> Adenine + S-Methyl-5-thio-D-ribose 1-phosphate (R01402, EC 2.4.2.28). Catalysed by purine-nucleoside/S-methyl-5'-thioadenosine phosphorylase / adenosine deaminase: pgeF (I6J20_01780).
  S-Adenosyl-L-methionine => S-Adenosyl-L-homocysteine. S-Adenosyl-L-methionine + DNA cytosine <=> S-Adenosyl-L-homocysteine + 5-Methylcytosine in DNA (R04858, EC 2.1.1.37). Catalysed by DNA (cytosine-5)-methyltransferase 1: dcm (I6J20_06345).
  Methanethiol => L-Methionine. O-Acetyl-L-homoserine + Methanethiol <=> L-Methionine + Acetate (R00651, EC 2.5.1.49). Catalysed by O-acetylhomoserine (thiol)-lyase: I6J20_06900.
  L-Homoserine => O-Acetyl-L-homoserine. Acetyl-CoA + L-Homoserine <=> CoA + O-Acetyl-L-homoserine (R01776, EC 2.3.1.31). Catalysed by homoserine O-acetyltransferase/O-succinyltransferase: I6J20_06915.
  O-Acetyl-L-homoserine => L-Homocysteine. O-Acetyl-L-homoserine + Hydrogen sulfide <=> L-Homocysteine + Acetate (R01287, EC 2.5.1.49). Catalysed by O-acetylhomoserine (thiol)-lyase: I6J20_06900.
  O-Acetyl-L-homoserine => L-Homocysteine. O-Acetyl-L-homoserine + Thiosulfate + Thioredoxin + H+ <=> L-Homocysteine + Sulfite + Thioredoxin disulfide + Acetate (R02026). Catalysed by O-acetylhomoserine (thiol)-lyase: I6J20_06900.
  2-Oxobutanoate <=> (S)-2-Aminobutanoate. (S)-2-Aminobutanoate + 2-Oxoglutarate <=> 2-Oxobutanoate + L-Glutamate (R10991, EC 2.6.1.42). Catalysed by branched-chain amino acid aminotransferase: I6J20_01575.
  L-Cysteine <=> Pyruvate. L-Cysteine + H2O <=> Hydrogen sulfide + Pyruvate + Ammonia (R00782, EC 4.4.1.13). Catalysed by cysteine-S-conjugate beta-lyase: I6J20_01065.
  Mercaptopyruvate => 3-Mercaptolactate. 3-Mercaptolactate + NAD+ <=> Mercaptopyruvate + NADH + H+ (R03104, EC 1.1.1.27). Catalysed by L-lactate dehydrogenase: I6J20_07905, I6J20_11890.
  Mercaptopyruvate => Pyruvate. Mercaptopyruvate + Thioredoxin <=> Hydrogen sulfide + Pyruvate + Thioredoxin disulfide (R03105, EC 2.8.1.2). Catalysed by thiosulfate/3-mercaptopyruvate sulfurtransferase: I6J20_06800, I6J20_11470.
  L-Cystine => Thiocysteine. L-Cystine + H2O <=> Pyruvate + Ammonia + Thiocysteine (R02408, EC 4.4.1.13). Catalysed by cysteine-S-conjugate beta-lyase: I6J20_01065.
  L-Serine => Dehydroalanine. L-Serine <=> Dehydroalanine + H2O (R00590, EC 4.3.1.17). Catalysed by L-serine dehydratase: I6J20_03070.
  O-Phospho-L-serine <=> 3-Phosphonooxypyruvate. O-Phospho-L-serine + 2-Oxoglutarate <=> 3-Phosphonooxypyruvate + L-Glutamate (R04173, EC 2.6.1.52). Catalysed by phosphoserine aminotransferase: serC (I6J20_06085).
  3-Phosphonooxypyruvate <=> 3-Phospho-D-glycerate. 3-Phospho-D-glycerate + NAD+ <=> 3-Phosphonooxypyruvate + NADH + H+ (R01513, EC 1.1.1.95). Catalysed by D-3-phosphoglycerate dehydrogenase / 2-oxoglutarate reductase: I6J20_04585.
  O-Phospho-L-serine => L-Cysteine. O-Phospho-L-serine + Hydrogen sulfide <=> L-Cysteine + Orthophosphate (R07274, EC 2.5.1.47). Catalysed by cysteine synthase: cysK.
  (2R)-3-Sulfolactate <=> 3-Sulfopyruvate. (2R)-3-Sulfolactate + NAD+ <=> 3-Sulfopyruvate + NADH + H+ (R07136, EC 1.1.1.37). Catalysed by malate dehydrogenase: I6J20_00795.

Modules complete in this genome
  Cysteine biosynthesis, serine => cysteine (M00021)
